Lipoic acid metabolism in unclassified Parabacteroides (metagenomic species pangenome msp_0156)
Subsystem of Gut microbiome atlas model msp_0156, a genome-scale metabolic model of unclassified Parabacteroides (metagenomic species pangenome msp_0156). It holds 4 reactions.
The model file names no subsystems; reactions are grouped by the subsystem or pathway that their identifiers have in BiGG, VMH, KEGG or MetaCyc, so a group may be only a fragment of its pathway.

- Octanoyl-ACP + Apoprotein -> H+ + ACP + Protein N6-(octanoyl)lysine in the cytosol. octanoyl-[acp]:protein N6-octanoyltransferase (EC 2.3.1.181), no gene assigned.
- 2 S-Adenosyl-L-methionine + 2 S + Protein N6-(octanoyl)lysine -> 2 L-Methionine + 2 5'-Deoxyadenosine + Protein N6-(lipoyl)lysine in the cytosol. protein N6-(octanoyl)lysine:sulfur sulfurtransferase (EC 2.8.1.8), no gene assigned.
- ATP + H+ + Lipoate <-> PPi + Lipoyl-AMP in the cytosol. ATP:lipoate adenylyltransferase (EC 2.7.7.63), no gene assigned.
- Lipoyl-AMP + Apoprotein -> AMP + H+ + Protein N6-(lipoyl)lysine in the cytosol. rxn07585 (EC 2.7.7.63), no gene assigned.